One subsystem of EMBL GEMs Afifella marina DSM 2698, a genome-scale metabolic model of Afifella marina DSM 2698: 81 reactions and 52 genes.
The model file names no subsystems; reactions are grouped by the subsystem or pathway that their identifiers have in BiGG, VMH, KEGG or MetaCyc, so a group may be only a fragment of its pathway.

1. Adenylate kinase, EC 2.7.4.3
   AMP + ATP <-> 2 ADP  (cytosol)
   Genes: WP_092816602.1

2. Adentylate kinase (GTP), EC 2.7.4.4
   AMP + GTP <-> ADP + GDP  (cytosol)
   Genes: WP_092816602.1

3. Adenylate cyclase, EC 4.6.1.1
   ATP -> CAMP + Diphosphate  (cytosol)
   Genes: WP_092809305.1 and WP_092814492.1

4. 3',5'-cyclic-nucleotide phosphodiesterase, EC 3.1.4.53
   CAMP + H2O -> AMP + H+  (cytosol)
   Genes: WP_092811940.1

5. AMP nucleosidase, EC 3.2.2.4
   AMP + H2O -> Adenine + Alpha-D-Ribose 5-phosphate  (cytosol)
   Genes: WP_092809051.1

6. Adenine deaminase, EC 3.5.4.2
   Adenine + H+ + H2O -> Hypoxanthine + Ammonium  (cytosol)
   Genes: WP_092810144.1

7. Hypoxanthine dehydrogenase, EC 1.17.1.4
   H2O + Hypoxanthine + NAD+ -> H+ + NADH + Xanthine  (cytosol)
   Genes: WP_092812047.1 or WP_092816264.1 or (WP_092809009.1 and WP_092809010.1)

8. Purine-nucleoside phosphorylase (Xanthosine), EC 2.4.2.1
   Phosphate + Xanthosine <-> Alpha-D-Ribose 1-phosphate + Xanthine  (cytosol)
   Genes: WP_092808947.1

9. Purine-nucleoside phosphorylase (Adenosine), EC 2.4.2.1
   Adenosine + Phosphate <-> Adenine + Alpha-D-Ribose 1-phosphate  (cytosol)
   Genes: WP_092808947.1

10. Adenine phosphoribosyltransferase, EC 2.4.2.8
   Adenine + 5-Phospho-alpha-D-ribose 1-diphosphate -> AMP + Diphosphate  (cytosol)
   Genes: WP_092815257.1

11. Purine-nucleoside phosphorylase (Deoxyadenosine), EC 2.4.2.1
   Deoxyadenosine + Phosphate <-> 2-Deoxy-D-ribose 1-phosphate + Adenine  (cytosol)
   Genes: WP_092808947.1

12. Deoxyuridine phosphorylase, EC 2.4.2.4
   Deoxyuridine + Phosphate <-> 2-Deoxy-D-ribose 1-phosphate + Uracil  (cytosol)
   Genes: WP_092808947.1 or WP_092808948.1

13. Purine-nucleoside phosphorylase (Deoxyguanosine), EC 2.4.2.4
   Deoxyguanosine + Phosphate <-> 2-Deoxy-D-ribose 1-phosphate + Guanine  (cytosol)
   Genes: WP_092808947.1

14. Purine-nucleoside phosphorylase (Deoxyinosine), EC 2.4.2.4
   Deoxyinosine + Phosphate <-> 2-Deoxy-D-ribose 1-phosphate + Hypoxanthine  (cytosol)
   Genes: WP_092808947.1

15. Thymidine phosphorylase, EC 2.4.2.4
   Phosphate + Thymidine <-> 2-Deoxy-D-ribose 1-phosphate + Thymine  (cytosol)
   Genes: WP_092808948.1

16. Hypoxanthine phosphoribosyltransferase (Hypoxanthine), EC 2.4.2.8
   Hypoxanthine + 5-Phospho-alpha-D-ribose 1-diphosphate -> IMP + Diphosphate  (cytosol)
   Genes: WP_092813580.1 or WP_092816248.1

17. 5'-nucleotidase (IMP), EC 3.1.3.5
   H2O + IMP -> Inosine + Phosphate  (cytosol)
   Genes: WP_092813273.1 or WP_092816143.1

18. Purine-nucleoside phosphorylase (Inosine), EC 2.4.2.15
   Inosine + Phosphate <-> Hypoxanthine + Alpha-D-Ribose 1-phosphate  (cytosol)
   Genes: WP_092808947.1

19. Purine-nucleoside phosphorylase (Guanosine), EC 2.4.2.15
   Guanosine + Phosphate <-> Guanine + Alpha-D-Ribose 1-phosphate  (cytosol)
   Genes: WP_092808947.1

20. Guanine deaminase, EC 3.5.4.3
   Guanine + H+ + H2O -> Ammonium + Xanthine  (cytosol)
   Genes: WP_092809014.1

21. Xanthine dehydrogenase, EC 1.17.1.4
   H2O + NAD+ + Xanthine -> H+ + NADH + Urate  (cytosol)
   Genes: WP_092812047.1 or WP_092816264.1 or (WP_092809009.1 and WP_092809010.1)

22. Xanthine phosphoribosyltransferase, EC 2.4.2.8
   5-Phospho-alpha-D-ribose 1-diphosphate + Xanthine -> Diphosphate + Xanthosine 5'-phosphate  (cytosol)
   Genes: WP_092816248.1

23. 5'-nucleotidase (XMP), EC 3.1.3.5
   H2O + Xanthosine 5'-phosphate -> Phosphate + Xanthosine  (cytosol)
   Genes: WP_092813273.1 or WP_092816143.1

24. Guanine phosphoribosyltransferase, EC 2.4.2.8
   Guanine + 5-Phospho-alpha-D-ribose 1-diphosphate -> GMP + Diphosphate  (cytosol)
   Genes: WP_092813580.1 or WP_092816248.1

25. Guanylate kinase (GMP:ATP), EC 2.7.4.8
   ATP + GMP <-> ADP + GDP  (cytosol)
   Genes: WP_092810892.1

26. 5'-nucleotidase (GMP), EC 3.1.3.5
   GMP + H2O -> Guanosine + Phosphate  (cytosol)
   Genes: WP_092813273.1 or WP_092816143.1

27. Uracil phosphoribosyltransferase, EC 2.4.2.9
   5-Phospho-alpha-D-ribose 1-diphosphate + Uracil -> Diphosphate + UMP  (cytosol)
   Genes: WP_092809986.1

28. 5'-nucleotidase (UMP), EC 3.1.3.5
   H2O + UMP -> Phosphate + Uridine  (cytosol)
   Genes: WP_092811508.1 or WP_092813273.1 or WP_092816143.1 or WP_092816288.1

29. Uridine kinase  ATPUridine, EC 2.7.1.48
   ATP + Uridine -> ADP + H+ + UMP  (cytosol)

30. UMP kinase, EC 2.7.4.4
   ATP + UMP <-> ADP + UDP  (cytosol)
   Genes: WP_092812801.1 or WP_092813686.1

31. ATP amine hydrolysis (spontaneous), EC 3.5.4.18
   ATP + H+ + H2O -> ITP + Ammonium  (cytosol)
   Genes: none (spontaneous)

32. Adentylate kinase (ITP)
   AMP + ITP <-> ADP + IDP  (cytosol)
   Genes: WP_092816602.1

33. Nucleoside triphosphate pyrophosphorylase (itp), EC 3.6.1.8
   H2O + ITP -> H+ + IMP + Diphosphate  (cytosol)
   Genes: WP_092811814.1

34. Cytosine deaminase, EC 3.5.4.1
   Cytosine + H+ + H2O -> Ammonium + Uracil  (cytosol)
   Genes: WP_092809127.1

35. Cytidylate kinase (CMP), EC 2.7.4.25
   ATP + CMP <-> ADP + CDP  (cytosol)
   Genes: WP_092812801.1 or WP_092813686.1

36. Nucleoside-diphosphate kinase (ATP:CDP), EC 2.7.4.6
   ATP + CDP <-> ADP + CTP  (cytosol)
   Genes: WP_092810934.1 or WP_092816602.1

37. Nucleoside triphosphate pyrophosphorylase (ctp), EC 3.6.1.8
   CTP + H2O -> CMP + H+ + Diphosphate  (cytosol)
   Genes: WP_092812270.1 or WP_092814483.1 or WP_092816364.1

38. Ribonucleoside-diphosphate reductase (CDP), EC 1.17.4.1
   CDP + Reduced thioredoxin -> DCDP + H2O + Oxidized thioredoxin  (cytosol)
   Genes: WP_092809247.1 or WP_092811844.1

39. Cytidylate kinase (dCMP), EC 2.7.4.25
   ATP + DCMP <-> ADP + DCDP  (cytosol)
   Genes: WP_092812801.1 or WP_092813686.1

40. Nucleoside-diphosphate kinase (ATP:dCDP), EC 2.7.4.6
   ATP + DCDP <-> ADP + DCTP  (cytosol)
   Genes: WP_092810934.1 or WP_092816602.1

41. Nucleoside triphosphate pyrophosphorylase (dctp), EC 3.6.1.65
   DCTP + H2O -> DCMP + H+ + Diphosphate  (cytosol)
   Genes: WP_092812270.1 or WP_092814483.1 or WP_092816364.1

42. 5'-nucleotidase (dCMP), EC 3.1.3.89
   DCMP + H2O -> Deoxycytidine + Phosphate  (cytosol)
   Genes: WP_092816143.1

43. Deoxycytidine deaminase, EC 3.5.4.5
   Deoxycytidine + H+ + H2O -> Deoxyuridine + Ammonium  (cytosol)
   Genes: WP_092808945.1

44. Diguanylate cyclase
   2 GTP -> 2 Diphosphate + Cyclic diguanosine monophosphate  (cytosol)
   Genes: WP_092808961.1 or WP_092809041.1 or WP_092809087.1 or WP_092809395.1 or WP_092810003.1 or WP_092810084.1 or WP_092810385.1 or WP_092810498.1 or WP_092811026.1 or WP_092811834.1 or WP_092812465.1 or WP_092815681.1 or WP_092816438.1

45. GTP amine hydrolysis (spontaneous)
   GTP + H+ + H2O -> Ammonium + XTP  (cytosol)
   Genes: none (spontaneous)

46. Nucleoside triphosphate pyrophosphorylase (xtp), EC 3.6.1.66
   H2O + XTP -> H+ + Diphosphate + Xanthosine 5'-phosphate  (cytosol)
   Genes: WP_092811814.1

47. Linear diguanylate phosphodiesterase
   H2O + 5-Phosphoguanylyl(3->5)guanosine -> 2 GMP + H+  (cytosol)

48. Nucleoside-diphosphate kinase (ATP:GDP), EC 2.7.4.6
   ATP + GDP <-> ADP + GTP  (cytosol)
   Genes: WP_092810934.1 or WP_092816602.1

49. Nucleoside-diphosphate kinase (ATP:UDP), EC 2.7.4.6
   ATP + UDP <-> ADP + UTP  (cytosol)
   Genes: WP_092810934.1 or WP_092816602.1

50. Nucleoside triphosphate pyrophosphorylase (utp), EC 3.6.1.8
   H2O + UTP -> H+ + Diphosphate + UMP  (cytosol)
   Genes: WP_092812270.1

51. Nicotinate-nucleotide adenylyltransferase, EC 2.7.7.18
   ATP + H+ + Nicotinate D-ribonucleotide <-> Deamino-NAD+ + Diphosphate  (cytosol)
   Genes: WP_092810603.1

52. 5'-nucleotidase (CMP), EC 3.1.3.91
   CMP + H2O -> Cytidine + Phosphate  (cytosol)
   Genes: WP_092811508.1 or WP_092813273.1 or WP_092816143.1

53. Cytidine deaminase, EC 3.5.4.5
   Cytidine + H+ + H2O -> Ammonium + Uridine  (cytosol)
   Genes: WP_092808945.1

54. 5'-nucleotidase (AMP), EC 3.1.3.5
   AMP + H2O -> Adenosine + Phosphate  (cytosol)
   Genes: WP_092813273.1 or WP_092816143.1

55. Adenosine kinase, EC 2.7.1.74
   Adenosine + ATP -> ADP + AMP + H+  (cytosol)
   Genes: WP_092816602.1

56. Nucleoside triphosphate pyrophosphorylase (gtp), EC 3.6.1.8
   GTP + H2O -> GMP + H+ + Diphosphate  (cytosol)
   Genes: WP_092812270.1 or WP_092814483.1

57. Nucleoside triphosphate pyrophosphorylase (atp), EC 3.6.1.8
   ATP + H2O -> AMP + H+ + Diphosphate  (cytosol)
   Genes: WP_092812270.1

58. Ribonucleoside-diphosphate reductase (ADP), EC 1.17.4.1
   ADP + Reduced thioredoxin -> DADP + H2O + Oxidized thioredoxin  (cytosol)
   Genes: WP_092809247.1 or WP_092811844.1

59. Deoxyadenylate kinase, EC 2.7.4.3
   ATP + DAMP <-> ADP + DADP  (cytosol)
   Genes: WP_092815434.1 or WP_092816602.1

60. Nucleoside-diphosphate kinase (ATP:dADP), EC 2.7.4.6
   ATP + DADP <-> ADP + DATP  (cytosol)
   Genes: WP_092810934.1 or WP_092816602.1

61. DATP amine hydrolysis (spontaneous)
   DATP + H+ + H2O -> DITP + Ammonium  (cytosol)
   Genes: none (spontaneous)

62. Nucleoside triphosphate pyrophosphorylase (ditp), EC 3.6.1.66
   DITP + H2O -> DIMP + H+ + Diphosphate  (cytosol)
   Genes: WP_092811814.1

63. 5'-nucleotidase (dIMP)
   DIMP + H2O -> Deoxyinosine + Phosphate  (cytosol)
   Genes: WP_092816143.1

64. Nucleoside triphosphate pyrophosphorylase (datp), EC 3.6.1.19
   DATP + H2O -> DAMP + H+ + Diphosphate  (cytosol)
   Genes: WP_092812270.1

65. 5'-nucleotidase (dAMP), EC 3.1.3.89
   DAMP + H2O -> Deoxyadenosine + Phosphate  (cytosol)
   Genes: WP_092816143.1

66. Ribonucleoside-diphosphate reductase (GDP), EC 1.17.4.1
   GDP + Reduced thioredoxin -> DGDP + H2O + Oxidized thioredoxin  (cytosol)
   Genes: WP_092809247.1 or WP_092811844.1

67. Deoxyguanylate kinase (dGMP:ATP), EC 2.7.4.8
   ATP + DGMP <-> ADP + DGDP  (cytosol)
   Genes: WP_092810892.1

68. Nucleoside-diphosphate kinase (ATP:dGDP), EC 2.7.4.6
   ATP + DGDP <-> ADP + DGTP  (cytosol)
   Genes: WP_092810934.1 or WP_092816602.1

69. Nucleoside triphosphate pyrophosphorylase (dgtp), EC 3.6.1.19
   DGTP + H2O -> DGMP + H+ + Diphosphate  (cytosol)
   Genes: WP_092812270.1 or WP_092814483.1

70. 5'-nucleotidase (dGMP), EC 3.1.3.89
   DGMP + H2O -> Deoxyguanosine + Phosphate  (cytosol)
   Genes: WP_092816143.1

71. Nucleoside triphosphate tripolyhydrolase, EC 3.1.5.1
   DGTP + H2O -> Deoxyguanosine + Inorganic triphosphate  (cytosol)
   Genes: WP_092816126.1

72. Ribonucleoside-diphosphate reductase (UDP), EC 1.17.4.1
   Reduced thioredoxin + UDP -> DUDP + H2O + Oxidized thioredoxin  (cytosol)
   Genes: WP_092809247.1 or WP_092811844.1

73. Nucleoside-diphosphate kinase (ATP:dUDP), EC 2.7.4.6
   ATP + DUDP <-> ADP + DUTP  (cytosol)
   Genes: WP_092810934.1 or WP_092816602.1

74. DUTP diphosphatase, EC 3.6.1.23
   DUTP + H2O -> DUMP + H+ + Diphosphate  (cytosol)
   Genes: WP_092812109.1

75. 5'-nucleotidase (dUMP), EC 3.1.3.89
   DUMP + H2O -> Deoxyuridine + Phosphate  (cytosol)
   Genes: WP_092816143.1 or WP_092816288.1

76. Thymidylate synthase, EC 2.1.1.45
   DUMP + 5,10-Methylenetetrahydrofolate -> 7,8-Dihydrofolate + DTMP  (cytosol)
   Genes: WP_092811076.1

77. DTMP kinase, EC 2.7.4.9
   ATP + DTMP <-> ADP + DTDP  (cytosol)
   Genes: WP_092812256.1

78. Nucleoside-diphosphate kinase (ATP:dTDP), EC 2.7.4.6
   ATP + DTDP <-> ADP + DTTP  (cytosol)
   Genes: WP_092810934.1 or WP_092816602.1

79. Nucleoside triphosphate pyrophosphorylase (dttp), EC 3.6.1.19
   DTTP + H2O -> DTMP + H+ + Diphosphate  (cytosol)
   Genes: WP_092812270.1

80. 5'-nucleotidase (dTMP), EC 3.1.3.89
   DTMP + H2O -> Phosphate + Thymidine  (cytosol)
   Genes: WP_092816143.1 or WP_092816288.1

81. Uridylate kinase (dUMP), EC 2.7.4.9
   ATP + DUMP <-> ADP + DUDP  (cytosol)
   Genes: WP_092812801.1

Genes: WP_092810144.1, WP_092816602.1, WP_092809305.1, WP_092814492.1, WP_092815257.1, WP_092809051.1, WP_092809127.1, WP_092808945.1, WP_092812801.1, WP_092813686.1, WP_092815434.1, WP_092810892.1, WP_092808961.1, WP_092809041.1, WP_092809087.1, WP_092809395.1, WP_092810003.1, WP_092810084.1, WP_092810385.1, WP_092810498.1, WP_092811026.1, WP_092811834.1, WP_092812465.1, WP_092815681.1, WP_092816438.1, WP_092812256.1, WP_092808947.1, WP_092808948.1, WP_092812109.1, WP_092809014.1, WP_092813580.1, WP_092816248.1, WP_092812047.1, WP_092816264.1, WP_092809009.1, WP_092809010.1, WP_092810934.1, WP_092810603.1, WP_092816143.1, WP_092816288.1, WP_092813273.1, WP_092811508.1, WP_092812270.1, WP_092814483.1, WP_092811814.1, WP_092816364.1, WP_092816126.1, WP_092811940.1, WP_092809247.1, WP_092811844.1, WP_092811076.1, WP_092809986.1

Subsystem: Nucleotide Salvage Pathway